A KEGG organism pathway
Organism: Chondrocystis sp. NIES-4102 (Prokaryotes > Bacteria > Cyanobacteriota > Chondrocystis)
Projected from a reference pathway through KEGG orthologs, so not all of it need apply to this organism.

Reaction sequence 1:
Step 1: D-Fructose 6-phosphate <=> D-Mannose 6-phosphate. D-Mannose 6-phosphate <=> D-Fructose 6-phosphate (R00772, EC 5.3.1.8). Catalysed by mannose-6-phosphate isomerase: manA1 (NIES4102_36900), NIES4102_37200.
Step 2: D-Mannose 6-phosphate <=> D-Mannose 1-phosphate (R01818, EC 5.4.2.8). Catalysed by mannose-1-phosphate guanylyltransferase / phosphomannomutase: NIES4102_19620.
Step 3: D-Mannose 1-phosphate => GDP-mannose. GTP + D-Mannose 1-phosphate <=> Diphosphate + GDP-mannose (R00885, EC 2.7.7.13). Catalysed by mannose-1-phosphate guanylyltransferase: NIES4102_31200; mannose-1-phosphate guanylyltransferase / phosphomannomutase: NIES4102_19620.

Reaction sequence 2:
Step 1: GDP-mannose => GDP-4-dehydro-6-deoxy-D-mannose. GDP-mannose <=> GDP-4-dehydro-6-deoxy-D-mannose + H2O (R00888, EC 4.2.1.47). Catalysed by GDPmannose 4,6-dehydratase: NIES4102_00420.
Step 2: GDP-4-dehydro-6-deoxy-D-mannose => GDP-L-fucose. GDP-L-fucose + NADP+ <=> GDP-4-dehydro-6-deoxy-D-mannose + NADPH + H+ (R05692, EC 1.1.1.271). Catalysed by GDP-L-fucose synthase: wcaG_1 (NIES4102_00430).

Further reactions:
D-Fructose => D-Fructose 6-phosphate. ATP + D-Fructose <=> ADP + D-Fructose 6-phosphate (R00760, EC 2.7.1.4). Catalysed by fructokinase: NIES4102_34240.
D-Fructose 6-phosphate => D-Fructose 1,6-bisphosphate. ATP + D-Fructose 6-phosphate <=> ADP + D-Fructose 1,6-bisphosphate (R00756, EC 2.7.1.11). Catalysed by ATP-dependent phosphofructokinase / diphosphate-dependent phosphofructokinase: NIES4102_24940.
D-Fructose 1,6-bisphosphate => D-Fructose 6-phosphate. D-Fructose 1,6-bisphosphate + H2O <=> D-Fructose 6-phosphate + Orthophosphate (R00762, EC 3.1.3.11). Catalysed by fructose-1,6-bisphosphatase I: NIES4102_01970; fructose-1,6-bisphosphatase II / sedoheptulose-1,7-bisphosphatase: NIES4102_24530.
D-Fructose 6-phosphate <=> D-Fructose 1,6-bisphosphate. Diphosphate + D-Fructose 6-phosphate <=> Orthophosphate + D-Fructose 1,6-bisphosphate (R00764, EC 2.7.1.90). Catalysed by ATP-dependent phosphofructokinase / diphosphate-dependent phosphofructokinase: NIES4102_24940.
D-Fructose 1,6-bisphosphate <=> D-Glyceraldehyde 3-phosphate. D-Fructose 1,6-bisphosphate <=> Glycerone phosphate + D-Glyceraldehyde 3-phosphate (R01068, EC 4.1.2.13). Catalysed by fructose-bisphosphate aldolase, class II: NIES4102_27510.
D-Glyceraldehyde 3-phosphate <=> Glycerone phosphate (R01015, EC 5.3.1.1). Catalysed by triosephosphate isomerase (TIM): NIES4102_15030.
D-Fructose 1-phosphate <=> Glycerone phosphate + D-Glyceraldehyde (R02568, EC 4.1.2.13). Catalysed by fructose-bisphosphate aldolase, class II: NIES4102_27510.
D-Mannitol 1-phosphate <=> Mannitol. D-Mannitol 1-phosphate + H2O <=> Mannitol + Orthophosphate (R02167, EC 3.1.3.22). Catalysed by mannitol-1-/sugar-/sorbitol-6-/2-deoxyglucose-6-phosphatase: NIES4102_07220.

The pathway described above: Fructose and mannose metabolism - Chondrocystis sp. NIES-4102
KEGG pathway chon00051
Class: Metabolism > Carbohydrate metabolism

Modules complete in this genome:
GDP-L-Fuc biosynthesis, GDP-Man => GDP-L-Fuc (M01016)
GDP-Man biosynthesis, Fru-6P => GDP-Man (M01000)
